Organism: Oryza alta
Source: MapMan bin assignment (PLAZA 5.0)

Genes assigned to this bin (3):
- GWHGAZTO072911
- GWHGAZTO021308
- GWHGAZTO021309

MapMan bin: Protein modification > acetylation > NatC N-terminal acetylase complex > auxiliary component NAA35
Identifier: 18.2.3.2
Parent bin: Protein modification > acetylation > NatC N-terminal acetylase complex
